Energy Metabolism in Gimesia maris DSM 8797
Subsystem of EMBL GEMs Gimesia maris DSM 8797, a genome-scale metabolic model of Gimesia maris DSM 8797. It holds 4 reactions and 1 gene.
The model file names no subsystems; reactions are grouped by the subsystem or pathway that their identifiers have in BiGG, VMH, KEGG or MetaCyc, so a group may be only a fragment of its pathway.

1. Quinon:iron(III) oxidoreductase
   2 Fe3+ [extracellular space] + Ubiquinol [cytosol] => 2 Fe2+ [extracellular space] + 2 H+ [extracellular space] + Ubiquinone [cytosol]

2. Flavodoxin : nadp reductase
   2 Flavodoxin reduced + H+ + NADH + 2 NADP+ <=> 2 Flavodoxin semi oxidized + NAD+ + 2 NADPH  (cytosol)

3. Outer Membrane Cytochrome Periplasmic Cytochrome redox (electrons in)
   Outer Membrane Cytochrome c type reduced 1(low potential) [extracellular space] + Periplasmic cytochromes c type oxidized [periplasm] => Outer Membrane Cytochrome c type oxidized (low potential) [extracellular space] + Periplasmic cytochromes c type - reduced [periplasm]

4. Succinate dehydrogenase cytochrome b
   FADH2 + Ubiquinone => FAD + Ubiquinol  (cytosol)
   Genes: GmarT_RS22560